One subsystem of 16bestgem Ectocarpus fasciculatus MALE, a genome-scale metabolic model of Ectocarpus fasciculatus: 3 reactions and 5 genes.

1. Trimethylaminoacetate:L-homosysteine S-methyltransferase
   L-homocysteine + glycine betaine => L-methionine + N,N-dimethylglycine  (cytosol)
   Genes: E_fasciculatus_M_contig93_18792_1

2. 5,10-Methylenetetrahydrofolate:glycine hydroxymethyltransferase
   L-serine + a tetrahydrofolate <=> glycine + a 5,10-methylenetetrahydrofolate + H2O  (cytosol)
   Genes: (E_fasciculatus_M_contig79_17445_1) or (E_fasciculatus_M_contig41_12727_1) or (E_fasciculatus_M_contig210_7070_1)

3. RXN-22741
   sarcosine + a tetrahydrofolate + an oxidized electron-transfer flavoprotein + H+ => glycine + a 5,10-methylenetetrahydrofolate + a reduced electron-transfer flavoprotein  (cytosol)
   Genes: E_fasciculatus_M_contig330_10961_1

Genes: E_fasciculatus_M_contig93_18792_1, E_fasciculatus_M_contig79_17445_1, E_fasciculatus_M_contig41_12727_1, E_fasciculatus_M_contig210_7070_1, E_fasciculatus_M_contig330_10961_1

Subsystem: glycine betaine degradation II (mammalian)